Folate biosynthesis - Vreelandella alkaliphila
KEGG pathway halk00790
Organism: Vreelandella alkaliphila (Prokaryotes > Bacteria > other Gammaproteobacteria > Vreelandella)
The steps and any description are KEGG's general ones. This genome's genes are matched to them by orthology.
Class: Metabolism > Metabolism of cofactors and vitamins

PreQ1 biosynthesis, GTP => 7-Aminomethyl-7-deazaguanine (module M00988, complete in this genome):
1) GTP => Formamidopyrimidine nucleoside triphosphate. GTP + H2O <=> Formamidopyrimidine nucleoside triphosphate (R00428, EC 3.5.4.16). Catalysed by GTP cyclohydrolase IA: folE (CUU95_14690); GTP cyclohydrolase IB: CUU95_10385.
2) Formamidopyrimidine nucleoside triphosphate => 2,5-Diaminopyrimidine nucleoside triphosphate. Formamidopyrimidine nucleoside triphosphate + H2O <=> 2,5-Diaminopyrimidine nucleoside triphosphate + Formate (R05046, EC 3.5.4.16). Catalysed by GTP cyclohydrolase IA: folE; GTP cyclohydrolase IB: CUU95_10385.
3) 2,5-Diaminopyrimidine nucleoside triphosphate <=> 2,5-Diamino-6-(5'-triphosphoryl-3',4'-trihydroxy-2'-oxopentyl)-amino-4-oxopyrimidine (R05048, EC 3.5.4.16). Catalysed by GTP cyclohydrolase IA: folE; GTP cyclohydrolase IB: CUU95_10385.
4) 2,5-Diamino-6-(5'-triphosphoryl-3',4'-trihydroxy-2'-oxopentyl)-amino-4-oxopyrimidine => 7,8-Dihydroneopterin 3'-triphosphate. 7,8-Dihydroneopterin 3'-triphosphate + H2O <=> 2,5-Diamino-6-(5'-triphosphoryl-3',4'-trihydroxy-2'-oxopentyl)-amino-4-oxopyrimidine (R04639, EC 3.5.4.16). Catalysed by GTP cyclohydrolase IA: folE; GTP cyclohydrolase IB: CUU95_10385.
5) 7,8-Dihydroneopterin 3'-triphosphate => 6-Carboxy-5,6,7,8-tetrahydropterin. 7,8-Dihydroneopterin 3'-triphosphate + H2O <=> 6-Carboxy-5,6,7,8-tetrahydropterin + Acetaldehyde + Triphosphate (R09959, EC 4.1.2.50). Catalysed by 6-pyruvoyltetrahydropterin/6-carboxytetrahydropterin synthase: CUU95_01315.
6) 6-Carboxy-5,6,7,8-tetrahydropterin => 7-Carboxy-7-carbaguanine. 6-Carboxy-5,6,7,8-tetrahydropterin <=> 7-Carboxy-7-carbaguanine + Ammonia (R10002, EC 4.3.99.3). Catalysed by 7-carboxy-7-deazaguanine synthase: queE (CUU95_16070).
7) 7-Carboxy-7-carbaguanine => 7-Cyano-7-carbaguanine. 2 ATP + Ammonia + 7-Carboxy-7-carbaguanine <=> 2 AMP + 2 Diphosphate + 7-Cyano-7-carbaguanine (R09978, EC 6.3.4.20). Catalysed by 7-cyano-7-deazaguanine synthase: queC (CUU95_16065).
8) 7-Cyano-7-carbaguanine => 7-Aminomethyl-7-carbaguanine. 7-Aminomethyl-7-carbaguanine + 2 NADP+ <=> 7-Cyano-7-carbaguanine + 2 NADPH + 2 H+ (R07605, EC 1.7.1.13). Catalysed by 7-cyano-7-deazaguanine reductase: CUU95_00580.

Molybdenum cofactor biosynthesis, GTP => molybdenum cofactor (module M00880, complete in this genome):
1) GTP => (8S)-3',8-Cyclo-7,8-dihydroguanosine 5'-triphosphate. GTP + S-Adenosyl-L-methionine + Reduced acceptor <=> (8S)-3',8-Cyclo-7,8-dihydroguanosine 5'-triphosphate + 5'-Deoxyadenosine + L-Methionine + Acceptor (R09394, EC 4.1.99.22). Catalysed by GTP 3',8-cyclase: moaA (CUU95_08575), moaA (CUU95_14555).
2) (8S)-3',8-Cyclo-7,8-dihydroguanosine 5'-triphosphate => Precursor Z. (8S)-3',8-Cyclo-7,8-dihydroguanosine 5'-triphosphate + H2O <=> Precursor Z + Diphosphate (R11372, EC 4.6.1.17). Catalysed by cyclic pyranopterin monophosphate synthase: moaC (CUU95_16165).
3) Precursor Z => Molybdopterin. Precursor Z + 2 Thiocarboxy-[sulfur-carrier protein] <=> Molybdopterin + 2 Sulfur-carrier protein (R09395, EC 2.8.1.12). Catalysed by molybdopterin synthase catalytic subunit: CUU95_16160.
4) Molybdopterin => Adenylated molybdopterin. ATP + Molybdopterin <=> Diphosphate + Adenylated molybdopterin (R09726, EC 2.7.7.75). Catalysed by molybdopterin adenylyltransferase: moaB (CUU95_08640), moaB (CUU95_14540).
5) Adenylated molybdopterin => Molybdoenzyme molybdenum cofactor. Adenylated molybdopterin + Molybdate <=> Molybdoenzyme molybdenum cofactor + AMP + H2O (R09735, EC 2.10.1.1). Catalysed by molybdopterin molybdotransferase: CUU95_08580, CUU95_08645, CUU95_14545.

Tetrahydrofolate biosynthesis, GTP => THF (module M00126, partly present):
1) GTP => Formamidopyrimidine nucleoside triphosphate. Reaction R00428 (folE, CUU95_10385), as in step 1 of module M00988.
2) Formamidopyrimidine nucleoside triphosphate => 2,5-Diaminopyrimidine nucleoside triphosphate. Reaction R05046 (folE, CUU95_10385), as in step 2 of module M00988.
3) 2,5-Diaminopyrimidine nucleoside triphosphate => 2,5-Diamino-6-(5'-triphosphoryl-3',4'-trihydroxy-2'-oxopentyl)-amino-4-oxopyrimidine. Reaction R05048 (folE, CUU95_10385), as in step 3 of module M00988.
4) 2,5-Diamino-6-(5'-triphosphoryl-3',4'-trihydroxy-2'-oxopentyl)-amino-4-oxopyrimidine => 7,8-Dihydroneopterin 3'-triphosphate. Reaction R04639 (folE, CUU95_10385), as in step 4 of module M00988.
5) 7,8-Dihydroneopterin 3'-triphosphate => Dihydroneopterin phosphate. Reaction R04638. No gene is listed for this step.
6) Dihydroneopterin phosphate => 7,8-Dihydroneopterin. Reaction R04621. No gene is listed for this step.
7) 7,8-Dihydroneopterin => 6-(Hydroxymethyl)-7,8-dihydropterin. 7,8-Dihydroneopterin <=> Glycolaldehyde + 6-(Hydroxymethyl)-7,8-dihydropterin (R03504, EC 4.1.2.25). Catalysed by 7,8-dihydroneopterin aldolase/epimerase/oxygenase: folB (CUU95_10600).
8) 6-(Hydroxymethyl)-7,8-dihydropterin => 6-Hydroxymethyl-7,8-dihydropterin diphosphate. ATP + 6-(Hydroxymethyl)-7,8-dihydropterin <=> AMP + 6-Hydroxymethyl-7,8-dihydropterin diphosphate (R03503, EC 2.7.6.3). Catalysed by 2-amino-4-hydroxy-6-hydroxymethyldihydropteridine diphosphokinase: folK (CUU95_04145), folK (CUU95_06985), folK (CUU95_10595).
9) From the product of step 7: 6-(Hydroxymethyl)-7,8-dihydropterin => Dihydropteroate. 6-(Hydroxymethyl)-7,8-dihydropterin + 4-Aminobenzoate <=> Dihydropteroate + H2O (R03066, EC 2.5.1.15). Catalysed by dihydropteroate synthase: folP (CUU95_04235).
10) From the product of step 8: 6-Hydroxymethyl-7,8-dihydropterin diphosphate => Dihydropteroate. 6-Hydroxymethyl-7,8-dihydropterin diphosphate + 4-Aminobenzoate <=> Diphosphate + Dihydropteroate (R03067, EC 2.5.1.15). Catalysed by dihydropteroate synthase: folP.
11) Dihydropteroate => Dihydrofolate. ATP + Dihydropteroate + L-Glutamate <=> ADP + Orthophosphate + Dihydrofolate (R02237, EC 6.3.2.12, 6.3.2.17). Catalysed by dihydrofolate synthase / folylpolyglutamate synthase: CUU95_16350.
12) Dihydrofolate <=> Tetrahydrofolate. Tetrahydrofolate + NAD+ <=> Dihydrofolate + NADH + H+ (R00936, EC 1.5.1.3). Catalysed by dihydrofolate reductase: CUU95_12440. Alternatively: Tetrahydrofolate + NADP+ <=> Dihydrofolate + NADPH + H+ (R00939, EC 1.5.1.3). Catalysed by dihydrofolate reductase: CUU95_12440.

Further reactions:
  GTP => 2,5-Diamino-6-(5-phospho-D-ribosylamino)pyrimidin-4(3H)-one. GTP + 4 H2O <=> Formate + 2,5-Diamino-6-(5-phospho-D-ribosylamino)pyrimidin-4(3H)-one + 2 Orthophosphate (R00425, EC 3.5.4.25). Catalysed by GTP cyclohydrolase II: CUU95_01300, ribA (CUU95_06895); 3,4-dihydroxy 2-butanone 4-phosphate synthase / GTP cyclohydrolase II: ribB (CUU95_12285).
  7,8-Dihydroneopterin 3'-triphosphate => 6-Pyruvoyltetrahydropterin. 7,8-Dihydroneopterin 3'-triphosphate <=> 6-Pyruvoyltetrahydropterin + Triphosphate (R04286, EC 4.2.3.12). Catalysed by 6-pyruvoyltetrahydropterin/6-carboxytetrahydropterin synthase: CUU95_01315.
  7,8-Dihydroneopterin => 7,8-Dihydroxanthopterin. 7,8-Dihydroneopterin + Oxygen <=> 7,8-Dihydroxanthopterin + Formate + Glycolaldehyde (R11037, EC 1.13.11.81). Catalysed by 7,8-dihydroneopterin aldolase/epimerase/oxygenase: folB.
  7,8-Dihydroneopterin <=> 7,8-Dihydromonapterin (R11073, EC 5.1.99.8). Catalysed by 7,8-dihydroneopterin aldolase/epimerase/oxygenase: folB.
  Dihydrofolate <=> Folate. Dihydrofolate + NAD+ <=> Folate + NADH + H+ (R02235, EC 1.5.1.3). Catalysed by dihydrofolate reductase: CUU95_12440.
  Folate => Tetrahydrofolate. Tetrahydrofolate + 2 NAD+ <=> Folate + 2 NADH + 2 H+ (R00937, EC 1.5.1.3). Catalysed by dihydrofolate reductase: CUU95_12440.
  Tetrahydrofolate <=> THF-L-glutamate. ATP + Tetrahydrofolate + L-Glutamate <=> ADP + Orthophosphate + THF-L-glutamate (R00942, EC 6.3.2.17). Catalysed by dihydrofolate synthase / folylpolyglutamate synthase: CUU95_16350.
  Folate => Tetrahydrofolate. Tetrahydrofolate + 2 NADP+ <=> Folate + 2 NADPH + 2 H+ (R00940, EC 1.5.1.3). Catalysed by dihydrofolate reductase: CUU95_12440.
  Dihydrofolate <=> Folate. Dihydrofolate + NADP+ <=> Folate + NADPH + H+ (R02236, EC 1.5.1.3). Catalysed by dihydrofolate reductase: CUU95_12440.
  4a-Hydroxytetrahydrobiopterin => Dihydrobiopterin. 4a-Hydroxytetrahydrobiopterin <=> Dihydrobiopterin + H2O (R04734, EC 4.2.1.96). Catalysed by 4a-hydroxytetrahydrobiopterin dehydratase: CUU95_16300.
  7,8-Dihydrobiopterin => Tetrahydrobiopterin. Tetrahydrobiopterin + NADP+ <=> 7,8-Dihydrobiopterin + NADPH + H+ (R11765, EC 1.5.1.3). Catalysed by dihydrofolate reductase: CUU95_12440.
  Chorismate => 4-Amino-4-deoxychorismate. Chorismate + L-Glutamine <=> 4-Amino-4-deoxychorismate + L-Glutamate (R01716, EC 2.6.1.85). Catalysed by para-aminobenzoate synthetase component I: pabB (CUU95_18055).
  4-Amino-4-deoxychorismate => 4-Aminobenzoate. 4-Amino-4-deoxychorismate <=> 4-Aminobenzoate + Pyruvate (R05553, EC 4.1.3.38). Catalysed by 4-amino-4-deoxychorismate lyase: pabC (CUU95_13750).
  THF-polyglutamate <=> THF-polyglutamate. ATP + THF-polyglutamate(n) + L-Glutamate <=> ADP + Orthophosphate + THF-polyglutamate(n+1) (R04241, EC 6.3.2.17). Catalysed by dihydrofolate synthase / folylpolyglutamate synthase: CUU95_16350.

Compounds on the reference map, across all species:
GTP; Tetrahydrofolate; 5-Phospho-alpha-D-ribose 1-diphosphate; 4-Hydroxybenzoate; Chorismate; Glycolaldehyde; Dihydrobiopterin; Tetrahydrobiopterin; Dihydrofolate; Folate; 4-Aminobenzoate; Sepiapterin; Dihydropteroate; 5,6,7,8-Tetrahydromethanopterin; 6-(Hydroxymethyl)-7,8-dihydropterin; 2,5-Diamino-6-(5-phospho-D-ribosylamino)pyrimidin-4(3H)-one; Pyrimidodiazepine; 7,8-Dihydrobiopterin; THF-polyglutamate; 6-Pyruvoyltetrahydropterin; 6-Lactoyl-5,6,7,8-tetrahydropterin; 6-Hydroxymethyl-7,8-dihydropterin diphosphate; 7,8-Dihydroneopterin; 7,8-Dihydroneopterin 3'-triphosphate; Formamidopyrimidine nucleoside triphosphate; 2,5-Diaminopyrimidine nucleoside triphosphate; Molybdopterin; Dihydroneopterin phosphate; Neopterin; 7,8-Dihydromethanopterin; 2,5-Diamino-6-(5'-triphosphoryl-3',4'-trihydroxy-2'-oxopentyl)-amino-4-oxopyrimidine; Biopterin; THF-L-glutamate; 4-Amino-4-deoxychorismate; 4a-Hydroxytetrahydrobiopterin; 7-Cyano-7-carbaguanine; 7-Aminomethyl-7-carbaguanine; Molybdoenzyme molybdenum cofactor; Precursor Z; Tetrahydrosarcinapterin; Adenylated molybdopterin; Guanylyl molybdenum cofactor; 6-Carboxy-5,6,7,8-tetrahydropterin; 7-Carboxy-7-carbaguanine; L-threo-Tetrahydrobiopterin; 4-(beta-D-Ribofuranosyl)aniline 5'-phosphate; N-[(7,8-Dihydropterin-6-yl)methyl]-4-(beta-D-ribofuranosyl)aniline 5'-phosphate; 7,8-Dihydroneopterin 2'-phosphate; 7,8-Dihydroneopterin 2',3'-cyclic phosphate; 5,6,7,8-Tetrahydromonapterin; 7,8-Dihydromonapterin; 7,8-Dihydroxanthopterin; 7,8-Dihydromonapterin 3'-triphosphate; 4-(beta-D-Ribofuranosyl)phenol 5'-phosphate; (8S)-3',8-Cyclo-7,8-dihydroguanosine 5'-triphosphate; Cytidylyl molybdenum cofactor; Thio-molybdenum cofactor; 6-(1'-Hydroxy-2'-oxopropyl)-tetrahydropterin

Modules complete in this genome:
  Molybdenum cofactor biosynthesis, GTP => molybdenum cofactor (M00880)
  PreQ1 biosynthesis, GTP => 7-Aminomethyl-7-deazaguanine (M00988)

Related pathways:
  Purine metabolism; Benzoate degradation; Phenylalanine, tyrosine and tryptophan biosynthesis; One carbon pool by folate; Methane metabolism
